A KEGG organism pathway
Organism: Mycolicibacterium chubuense (Prokaryotes > Bacteria > Actinomycetota > Mycolicibacterium)
Genes are placed on KEGG's reference pathway by orthology. The organism may not use every step.

## Reaction sequence 1
1. L-Aspartate => 4-Phospho-L-aspartate. ATP + L-Aspartate <=> ADP + 4-Phospho-L-aspartate (R00480, EC 2.7.2.4). Catalysed by aspartate kinase: Mycch_4838.
2. 4-Phospho-L-aspartate => L-Aspartate 4-semialdehyde. L-Aspartate 4-semialdehyde + Orthophosphate + NADP+ <=> 4-Phospho-L-aspartate + NADPH + H+ (R02291, EC 1.2.1.11). Catalysed by aspartate-semialdehyde dehydrogenase: Mycch_4837.
3. L-Aspartate 4-semialdehyde <=> L-Homoserine. L-Homoserine + NAD+ <=> L-Aspartate 4-semialdehyde + NADH + H+ (R01773, EC 1.1.1.3). Catalysed by homoserine dehydrogenase: Mycch_3789. Alternatively: L-Homoserine + NADP+ <=> L-Aspartate 4-semialdehyde + NADPH + H+ (R01775, EC 1.1.1.3). Catalysed by homoserine dehydrogenase: Mycch_3789.
4. L-Homoserine => O-Phospho-L-homoserine. ATP + L-Homoserine <=> ADP + O-Phospho-L-homoserine (R01771, EC 2.7.1.39). Catalysed by homoserine kinase: Mycch_3787.
5. O-Phospho-L-homoserine => L-Threonine. O-Phospho-L-homoserine + H2O <=> L-Threonine + Orthophosphate (R01466, EC 4.2.3.1). Catalysed by threonine synthase: Mycch_3788.

## Reaction sequence 2
1. L-Aspartate => 4-Phospho-L-aspartate. Reaction R00480 (Mycch_4838), as in step 1 of reaction sequence 1.
2. 4-Phospho-L-aspartate => L-Aspartate 4-semialdehyde. Reaction R02291 (Mycch_4837), as in step 2 of reaction sequence 1.
3. L-Aspartate 4-semialdehyde => L-2,4-Diaminobutanoate. L-Glutamate + L-Aspartate 4-semialdehyde <=> 2-Oxoglutarate + L-2,4-Diaminobutanoate (R06977, EC 2.6.1.76). Catalysed by diaminobutyrate-2-oxoglutarate transaminase: Mycch_2333.
4. L-2,4-Diaminobutanoate => N(gamma)-Acetyldiaminobutyrate. L-2,4-Diaminobutanoate + Acetyl-CoA <=> N(gamma)-Acetyldiaminobutyrate + CoA (R06978, EC 2.3.1.178). Catalysed by L-2,4-diaminobutyric acid acetyltransferase: Mycch_2334.
5. N(gamma)-Acetyldiaminobutyrate => Ectoine. N(gamma)-Acetyldiaminobutyrate <=> H2O + Ectoine (R06979, EC 4.2.1.108). Catalysed by L-ectoine synthase: Mycch_2332.

## Reaction sequence 3
1. Choline => Betaine aldehyde. Choline + Oxygen <=> Betaine aldehyde + Hydrogen peroxide (R01022, EC 1.1.3.17). Catalysed by choline oxidase: Mycch_3082.
2. Betaine aldehyde => Betaine. Betaine aldehyde + NAD+ + H2O <=> Betaine + NADH + 2 H+ (R02565, EC 1.2.1.8). Catalysed by betaine-aldehyde dehydrogenase: Mycch_1171, Mycch_3084. Alternatively: Betaine aldehyde + NADP+ + H2O <=> Betaine + NADPH + 2 H+ (R02566, EC 1.2.1.8). Catalysed by betaine-aldehyde dehydrogenase: Mycch_1171, Mycch_3084. Alternatively: Betaine aldehyde + Oxygen + H2O <=> Betaine + Hydrogen peroxide (R08211, EC 1.1.3.17). Catalysed by choline oxidase: Mycch_3082.

## Reaction sequence 4
1. 3-Phospho-D-glycerate <=> 3-Phosphonooxypyruvate. 3-Phospho-D-glycerate + NAD+ <=> 3-Phosphonooxypyruvate + NADH + H+ (R01513, EC 1.1.1.95). Catalysed by D-3-phosphoglycerate dehydrogenase / 2-oxoglutarate reductase: Mycch_1844.
2. 3-Phosphonooxypyruvate <=> O-Phospho-L-serine. O-Phospho-L-serine + 2-Oxoglutarate <=> 3-Phosphonooxypyruvate + L-Glutamate (R04173, EC 2.6.1.52). Catalysed by phosphoserine aminotransferase: Mycch_4408.
3. O-Phospho-L-serine => L-Serine. O-Phospho-L-serine + H2O <=> L-Serine + Orthophosphate (R00582, EC 3.1.3.3). Catalysed by phosphoserine phosphatase: Mycch_1801.

## Reaction sequence 5
1. Glycine + Lipoylprotein <=> [Protein]-S8-aminomethyldihydrolipoyllysine + CO2 (R03425, EC 1.4.4.2). Catalysed by glycine cleavage system P protein (glycine dehydrogenase): Mycch_2757.
2. [Protein]-S8-aminomethyldihydrolipoyllysine + Tetrahydrofolate <=> Dihydrolipoylprotein + 5,10-Methylenetetrahydrofolate + Ammonia (R04125, EC 2.1.2.10). Catalysed by glycine cleavage system T protein (aminomethyltransferase): Mycch_3214.
3. Dihydrolipoylprotein => Lipoylprotein. Dihydrolipoylprotein + NAD+ <=> Lipoylprotein + NADH + H+ (R03815, EC 1.8.1.4). Catalysed by dihydrolipoyl dehydrogenase: Mycch_0573.
4. From the substrate of step 2: Glycine + Tetrahydrofolate => Ammonia + 5,10-Methylenetetrahydrofolate. Glycine + Tetrahydrofolate + NAD+ <=> 5,10-Methylenetetrahydrofolate + Ammonia + CO2 + NADH + H+ (R01221, EC 1.4.1.27). Catalysed by glycine cleavage system P protein (glycine dehydrogenase): Mycch_2757; dihydrolipoyl dehydrogenase: Mycch_0573; glycine cleavage system T protein (aminomethyltransferase): Mycch_3214; glycine cleavage system H protein: Mycch_2752.

## Reaction sequence 6
1. L-Serine + L-Homocysteine => L-Cystathionine. L-Serine + L-Homocysteine <=> L-Cystathionine + H2O (R01290, EC 4.2.1.22). Catalysed by cystathionine beta-synthase: Mycch_4087.
2. L-Cystathionine <=> L-Cysteine. L-Cystathionine + H2O <=> L-Cysteine + Ammonia + 2-Oxobutanoate (R01001, EC 4.4.1.1). Catalysed by cystathionine gamma-lyase: Mycch_1860.

## Reaction sequence 7 (genes listed for only part of it)
1. Betaine => N,N-Dimethylglycine. Reaction R13016. No gene is listed for this step.
2. N,N-Dimethylglycine => Sarcosine. N,N-Dimethylglycine + Tetrahydrofolate + Oxygen <=> Sarcosine + 5,10-Methylenetetrahydrofolate + Hydrogen peroxide (R01564, EC 1.5.3.10). Catalysed by dimethylglycine oxidase: Mycch_3087.
3. Sarcosine => Glycine. Sarcosine + H2O + Oxygen <=> Glycine + Formaldehyde + Hydrogen peroxide (R00610, EC 1.5.3.1). Catalysed by sarcosine oxidase: Mycch_3086.
4. Glycine <=> L-Serine. 5,10-Methylenetetrahydrofolate + Glycine + H2O <=> Tetrahydrofolate + L-Serine (R00945, EC 2.1.2.1). Catalysed by glycine hydroxymethyltransferase: Mycch_4068.
5. L-Serine => Pyruvate. L-Serine <=> Pyruvate + Ammonia (R00220, EC 4.3.1.17, 4.3.1.19). Catalysed by L-serine dehydratase: Mycch_0012; threonine dehydratase: Mycch_2505, Mycch_2860.

## Further reactions
Ectoine => 5-Hydroxyectoine. Ectoine + 2-Oxoglutarate + Oxygen <=> 5-Hydroxyectoine + Succinate + CO2 (R08050, EC 1.14.11.55). Catalysed by ectoine hydroxylase: Mycch_2331.
L-Threonine <=> Glycine. L-Threonine <=> Glycine + Acetaldehyde (R00751, EC 4.1.2.48). Catalysed by threonine aldolase: Mycch_5161.
Aminoacetone => Methylglyoxal. Aminoacetone + H2O + Oxygen <=> Methylglyoxal + Ammonia + Hydrogen peroxide (R02529, EC 1.4.3.21, 1.4.3.4). Catalysed by monoamine oxidase: Mycch_1513, Mycch_4614, Mycch_4901; primary-amine oxidase: Mycch_3038.
Glycine <=> L-Allothreonine. L-Allothreonine <=> Glycine + Acetaldehyde (R06171, EC 4.1.2.48). Catalysed by threonine aldolase: Mycch_5161.
L-Threonine => 2-Oxobutanoate. L-Threonine <=> 2-Oxobutanoate + Ammonia (R00996, EC 4.3.1.19). Catalysed by threonine dehydratase: Mycch_2505, Mycch_2860.
L-Serine => L-Cysteine. L-Serine + Hydrogen sulfide <=> L-Cysteine + H2O (R00891, EC 4.2.1.22). Catalysed by cystathionine beta-synthase: Mycch_4087.
L-Serine => Phosphatidylserine. CDP-diacylglycerol + L-Serine <=> CMP + Phosphatidylserine (R01800, EC 2.7.8.8). Catalysed by CDP-diacylglycerol---serine O-phosphatidyltransferase: Mycch_0524.
L-Serine => L-Tryptophan. L-Serine + Indoleglycerol phosphate <=> L-Tryptophan + D-Glyceraldehyde 3-phosphate + H2O (R02722, EC 4.2.1.20). Catalysed by tryptophan synthase alpha chain: Mycch_2540; tryptophan synthase beta chain: Mycch_2539.
D-Glycerate => 2-Phospho-D-glycerate. D-Glycerate + ATP <=> 2-Phospho-D-glycerate + ADP (R08572, EC 2.7.1.165). Catalysed by glycerate 2-kinase: Mycch_3208.
2-Phospho-D-glycerate <=> 3-Phospho-D-glycerate (R01518, EC 5.4.2.11). Catalysed by 2,3-bisphosphoglycerate-dependent phosphoglycerate mutase: Mycch_0602.

The pathway described above: Glycine, serine and threonine metabolism - Mycolicibacterium chubuense
KEGG pathway mcb00260
Class: Metabolism > Amino acid metabolism

Serine is derived from 3-phospho-D-glycerate, an intermediate of glycolysis, and glycine is derived from serine. Threonine is an essential amino acid, which animals cannot synthesize. In bacteria and plants, threonine is derived from aspartate.

## Modules complete in this genome
Serine biosynthesis, glycerate-3P => serine (M00020)
Ectoine biosynthesis, aspartate => ectoine (M00033)
Cysteine biosynthesis, homocysteine + serine => cysteine (M00338)
Threonine biosynthesis, aspartate => homoserine => threonine (M00018)
Betaine biosynthesis, choline => betaine (M00555)
Glycine cleavage system (M00621)
